EMBL GEMs Methyloligella halotolerans VKM B 2706: Glycine and Serine Metabolism
Organism: Methyloligella halotolerans VKM B 2706
8 reactions and 6 genes.
The model file names no subsystems; reactions are grouped by the subsystem or pathway that their identifiers have in BiGG, VMH, KEGG or MetaCyc, so a group may be only a fragment of its pathway.

reaction | equation | compartment | EC | gene rule | PMID
D-serine dehydrogenase | Nicotinamide adenine dinucleotide phosphate + D-Serine <=> 2-Aminomalonate semialdehyde + H+ + Nicotinamide adenine dinucleotide phosphate - reduced | cytosol | - | WP_069093760.1 | -
L-serine dehydrogenase | Nicotinamide adenine dinucleotide phosphate + L-Serine <=> 2-Aminomalonate semialdehyde + H+ + Nicotinamide adenine dinucleotide phosphate - reduced | cytosol | 1.1.1.276 | WP_069093760.1 | -
Glycine hydroxymethyltransferase, reversible | L-Serine + 5,6,7,8-Tetrahydrofolate <=> Glycine + H2O + 5,10-Methylenetetrahydrofolate | cytosol | 2.1.2.1 | WP_069093844.1 | -
Glycine C-acetyltransferase | Acetyl-CoA + Glycine <=> L-2-Amino-3-oxobutanoate + Coenzyme A | cytosol | 2.3.1.37 | - | -
Glycerate kinase | ATP + (R)-Glycerate => D-Glycerate 2-phosphate + ADP + H+ | cytosol | 2.7.1.31 | WP_069096056.1 | -
Phosphoglycerate dehydrogenase | 3-Phospho-D-glycerate + Nicotinamide adenine dinucleotide => 3-Phosphohydroxypyruvate + H+ + Nicotinamide adenine dinucleotide - reduced | cytosol | 1.1.1.95 | WP_069093926.1 | -
Phosphoserine transaminase | 3-Phosphohydroxypyruvate + L-Glutamate => 2-Oxoglutarate + O-Phospho-L-serine | cytosol | 2.6.1.52 | WP_069094914.1 | -
L-serine deaminase | L-Serine => Ammonium + Pyruvate | cytosol | 4.3.1.19 | WP_069095019.1 | -

Genes: WP_069093760.1, WP_069093844.1, WP_069096056.1, WP_069093926.1, WP_069094914.1, WP_069095019.1